One subsystem of EMBL GEMs Thermus thermophilus HB8, a genome-scale metabolic model of Thermus thermophilus HB8: 6 reactions and 5 genes.
The model file names no subsystems; reactions are grouped by the subsystem or pathway that their identifiers have in BiGG, VMH, KEGG or MetaCyc, so a group may be only a fragment of its pathway.

1. DCTP deaminase, EC 3.5.4.13
   CTP + H+ + H2O => Ammonium + UTP  (cytosol)
   Genes: YP_143396.1

2. Pyrimidine-nucleoside phosphorylase (cytosine), EC 2.4.2.2
   Cytosine + Alpha-D-Ribose 1-phosphate => Cytidine + Phosphate  (cytosol)
   Genes: YP_145037.1

3. ITP:cytidine 5'-phosphotransferase, EC 2.7.1.48
   Cytidine + ITP => CMP + H+ + IDP  (cytosol)
   Genes: YP_143844.1

4. Pyruvate kinase(5), EC 2.7.1.40
   H+ + IDP + Phosphoenolpyruvate => ITP + Pyruvate  (cytosol)
   Genes: YP_143269.1

5. Uridine kinase (ITP:Uridine), EC 2.7.1.48
   ITP + Uridine => H+ + IDP + UMP  (cytosol)
   Genes: YP_143844.1

6. Thymidylate synthase (FAD dependent), EC 2.1.1.148
   DUMP + H+ + 5,10-Methylenetetrahydrofolate + Nicotinamide adenine dinucleotide phosphate - reduced => DTMP + Nicotinamide adenine dinucleotide phosphate + 5,6,7,8-Tetrahydrofolate  (cytosol)
   Genes: YP_144362.1

Genes: YP_143396.1, YP_143844.1, YP_143269.1, YP_145037.1, YP_144362.1

Subsystem: Pyrimidine metabolism